One subsystem of EMBL GEMs Arenimonas metalli CF5 1, a genome-scale metabolic model of Arenimonas metalli CF5 1: 31 reactions and 17 genes.
The model file names no subsystems; reactions are grouped by the subsystem or pathway that their identifiers have in BiGG, VMH, KEGG or MetaCyc, so a group may be only a fragment of its pathway.

1. Acetaldehyde reversible transport
   Acetaldehyde [extracellular space] <=> Acetaldehyde [cytosol]
   Genes: none (spontaneous)

2. L alanine reversible transport via proton symport
   L-Alanine [extracellular space] + H+ [extracellular space] <=> L-Alanine [cytosol] + H+ [cytosol]
   Genes: WP_084590708.1

3. Alanine-Sodium symporter
   L-Alanine [extracellular space] + Sodium [extracellular space] => L-Alanine [cytosol] + Sodium [cytosol]
   Genes: WP_084590708.1

4. L arganine reversible transport via proton symport
   L-Arginine [extracellular space] + H+ [extracellular space] => L-Arginine [cytosol] + H+ [cytosol]
   Genes: WP_034212412.1

5. Aspartate transport via proton symport (2 H)
   L-Aspartate [extracellular space] + 2 H+ [extracellular space] => L-Aspartate [cytosol] + 2 H+ [cytosol]
   Genes: WP_034215284.1

6. Benzoate transport (diffusion)
   Benzoate [extracellular space] <=> Benzoate [cytosol]
   Genes: none (spontaneous)

7. Choline transport via proton symport
   Choline [extracellular space] + H+ [extracellular space] <=> Choline [cytosol] + H+ [cytosol]

8. CO2 transporter via diffusion
   CO2 [extracellular space] <=> CO2 [cytosol]
   Genes: none (spontaneous)

9. Deoxyadenosine transport in via proton symport
   Deoxyadenosine [extracellular space] + H+ [extracellular space] => Deoxyadenosine [cytosol] + H+ [cytosol]
   Genes: WP_034214724.1

10. Deoxycytidine transport in via proton symport
   Deoxycytidine [extracellular space] + H+ [extracellular space] => Deoxycytidine [cytosol] + H+ [cytosol]
   Genes: WP_034214724.1

11. Deoxyuridine transport in via proton symport
   Deoxyuridine [extracellular space] + H+ [extracellular space] => Deoxyuridine [cytosol] + H+ [cytosol]
   Genes: WP_034214724.1

12. Ethanolamine transport via diffusion  extracellular
   Ethanolamine [extracellular space] <=> Ethanolamine [cytosol]

13. Fumarate transport via proton symport (2 H)
   Fumarate [extracellular space] + 2 H+ [extracellular space] => Fumarate [cytosol] + 2 H+ [cytosol]
   Genes: WP_034215284.1

14. Glyceraldehyde facilitated diffusion
   D-Glyceraldehyde [extracellular space] <=> D-Glyceraldehyde [cytosol]

15. Glycolate transport via proton symport, reversible
   Glycolate [extracellular space] + H+ [extracellular space] <=> Glycolate [cytosol] + H+ [cytosol]

16. Glycine reversible transport via proton symport
   Glycine [extracellular space] + H+ [extracellular space] <=> Glycine [cytosol] + H+ [cytosol]
   Genes: WP_084590708.1

17. H2O transport via diffusion
   H2O [extracellular space] <=> H2O [cytosol]
   Genes: none (spontaneous)

18. H2St
   Hydrogen sulfide [extracellular space] <=> Hydrogen sulfide [cytosol]
   Genes: none (spontaneous)

19. Potassium reversible transport  via proton symport
   H+ [extracellular space] + Potassium [extracellular space] => H+ [cytosol] + Potassium [cytosol]
   Genes: WP_034211693.1

20. Malate transport via proton symport (2 H)
   2 H+ [extracellular space] + L-Malate [extracellular space] => 2 H+ [cytosol] + L-Malate [cytosol]
   Genes: WP_034215284.1

21. Sodium proton antiporter  HNA is 11
   Sodium [cytosol] + H+ [extracellular space] => H+ [cytosol] + Sodium [extracellular space]
   Genes: WP_034210002.1 or WP_034210003.1 or WP_034210004.1 or WP_034210005.1 or WP_034210007.1 or WP_052574990.1 or WP_052575280.1

22. Ammonia reversible transport
   Ammonium [extracellular space] <=> Ammonium [cytosol]
   Genes: none (spontaneous)

23. O2 transport  diffusion
   O2 [extracellular space] <=> O2 [cytosol]
   Genes: none (spontaneous)

24. Phosphate reversible transport via symport
   H+ [extracellular space] + Phosphate [extracellular space] <=> H+ [cytosol] + Phosphate [cytosol]
   Genes: WP_034210008.1 or WP_034215447.1

25. L proline reversible transport via proton symport
   H+ [extracellular space] + L-Proline [extracellular space] <=> H+ [cytosol] + L-Proline [cytosol]
   Genes: WP_034214147.1

26. Putrescine/ornithine antiporter
   Ornithine [cytosol] + Putrescine [extracellular space] <=> Putrescine [cytosol] + Ornithine [extracellular space]

27. SO4t4 2
   2 Sodium [extracellular space] + Sulfate [extracellular space] => 2 Sodium [cytosol] + Sulfate [cytosol]
   Genes: WP_034211649.1

28. Spermidine transport out via proton antiport
   Spermidine [cytosol] + H+ [extracellular space] => H+ [cytosol] + Spermidine [extracellular space]

29. Succinate transport via proton symport (2 H)
   2 H+ [extracellular space] + Succinate [extracellular space] => 2 H+ [cytosol] + Succinate [cytosol]
   Genes: WP_034215284.1

30. Succinate transport via proton symport
   H+ [extracellular space] + Succinate [extracellular space] <=> H+ [cytosol] + Succinate [cytosol]
   Genes: WP_034211683.1

31. Uridine transport in via proton symport
   H+ [extracellular space] + Uridine [extracellular space] => H+ [cytosol] + Uridine [cytosol]
   Genes: WP_034214724.1

Subsystem: Transport, extracellular